Carbohydrate metabolism > starch metabolism > degradation > phosphorylation > glucan, water dikinase (GWD)
Coffea canephora, MapMan bin assignment (PLAZA 5.0)

Identifier: 3.2.3.1.1
Parent bin: Carbohydrate metabolism > starch metabolism > degradation > phosphorylation

Genes assigned to this bin (1):
- Cc11_g15490
